# Efferocytosis - Monosiga brevicollis
KEGG pathway mbr04148
Organism: Monosiga brevicollis (Eukaryotes > Protists > other Opisthokonta > Choanoflagellates)
Projected from a reference pathway through KEGG orthologs, so not all of it need apply to this organism.
Class: Cellular Processes > Transport and catabolism

## Interactions and regulation (reference wiring, genes placed by orthology)
* Key: -> activation, -| inhibition, => induced expression, =| repressed expression, --- binding, -+- dissociation, ..> indirect effect, -/- lost interaction, ... state change.
* MONBRDRAFT_32498 [DRS2]/MONBRDRAFT_8524 [DRS2] --- MONBRDRAFT_23428 [TMEM30]
* MONBRDRAFT_32498 [DRS2]/MONBRDRAFT_8524 [DRS2] ... Phosphatidylserine
* MONBRDRAFT_13000 [GULP1] -> MONBRDRAFT_34510 [RAC1]
* MONBRDRAFT_18821 [MAP2K1] phosphorylates MONBRDRAFT_19272 [ERK]/MONBRDRAFT_35273 [ERK]/MONBRDRAFT_27550 [ERK]
* MONBRDRAFT_19272 [ERK]/MONBRDRAFT_35273 [ERK]/MONBRDRAFT_27550 [ERK] => MONBRDRAFT_7291 [ATP2A] (indirect effect)
* MONBRDRAFT_7291 [ATP2A] -| MONBRDRAFT_32484 [CAMK2] (indirect effect)
* MONBRDRAFT_32484 [CAMK2] phosphorylates MONBRDRAFT_39353 [P38]/MONBRDRAFT_2871 [P38]/MONBRDRAFT_14615 [P38]
* MONBRDRAFT_34712 [RAB5C] --- MONBRDRAFT_5863 [VPS3] group (MONBRDRAFT_5863 [VPS3], MONBRDRAFT_34684 [VPS8], MONBRDRAFT_10328 [VPS11], MONBRDRAFT_32070 [VPS16], MONBRDRAFT_33267 [VPS18], MONBRDRAFT_32472 [VPS33A])
* MONBRDRAFT_8130 [DUSP2S]/MONBRDRAFT_25952 [DUSP2S] -| MONBRDRAFT_19272 [ERK]/MONBRDRAFT_35273 [ERK]/MONBRDRAFT_27550 [ERK]
* MONBRDRAFT_33670 [PQLC2] ... L-Arginine
* MONBRDRAFT_10328 [VPS11] group (MONBRDRAFT_10328 [VPS11], MONBRDRAFT_32070 [VPS16], MONBRDRAFT_33267 [VPS18], MONBRDRAFT_32472 [VPS33A], MONBRDRAFT_31360 [VPS39], MONBRDRAFT_26746 [VPS41]) --- MONBRDRAFT_15717 [RAB7A]

## Genes
* MONBRDRAFT_33671: hypothetical protein [K04718; EC 2.7.1.91]
* MONBRDRAFT_22277: hypothetical protein [K06059; EC 3.4.24.86]
* MONBRDRAFT_24567: hypothetical protein [K06059; EC 3.4.24.86]
* MONBRDRAFT_22131: hypothetical protein [K06059; EC 3.4.24.86]
* MONBRDRAFT_29860: hypothetical protein [K06704; EC 3.4.24.81]
* MONBRDRAFT_31368: hypothetical protein [K06704; EC 3.4.24.81]
* MONBRDRAFT_19272: hypothetical protein [K04371; EC 2.7.11.24]
* MONBRDRAFT_35273: hypothetical protein [K04371; EC 2.7.11.24]
* MONBRDRAFT_27550: hypothetical protein [K04371; EC 2.7.11.24]
* MONBRDRAFT_18821: hypothetical protein [K04368; EC 2.7.12.2]
* MONBRDRAFT_7291: hypothetical protein [K05853; EC 7.2.2.10]
* MONBRDRAFT_32484: hypothetical protein [K04515; EC 2.7.11.17]
* MONBRDRAFT_39353: hypothetical protein [K04441; EC 2.7.11.24]
* MONBRDRAFT_2871: hypothetical protein [K04441; EC 2.7.11.24]
* MONBRDRAFT_14615: hypothetical protein [K04441; EC 2.7.11.24]
* MONBRDRAFT_8130: hypothetical protein [K04459; EC 3.1.3.16, 3.1.3.48]
* MONBRDRAFT_25952: hypothetical protein [K04459; EC 3.1.3.16, 3.1.3.48]
* MONBRDRAFT_32498: hypothetical protein [K14802; EC 7.6.2.1]
* MONBRDRAFT_8524: hypothetical protein [K14802; EC 7.6.2.1]
* MONBRDRAFT_23428: hypothetical protein [K26935]
* MONBRDRAFT_25437: hypothetical protein [K04438]
* MONBRDRAFT_34510: hypothetical protein [K04392]
* MONBRDRAFT_20407: hypothetical protein [K08057]
* MONBRDRAFT_13000: hypothetical protein [K23285]
* MONBRDRAFT_34712: hypothetical protein [K07889]
* MONBRDRAFT_5863: hypothetical protein [K20177]
* MONBRDRAFT_34684: hypothetical protein [K20178]
* MONBRDRAFT_10328: hypothetical protein [K20179]
* MONBRDRAFT_32070: hypothetical protein [K20180]
* MONBRDRAFT_33267: hypothetical protein [K20181]
* MONBRDRAFT_32472: hypothetical protein [K20182]
* MONBRDRAFT_21678: hypothetical protein [K07881]
* MONBRDRAFT_31360: hypothetical protein [K20183]
* MONBRDRAFT_26746: hypothetical protein [K20184]
* MONBRDRAFT_15717: hypothetical protein [K07897; EC 3.6.5.2]
* MONBRDRAFT_33670: hypothetical protein [K23678]
* MONBRDRAFT_37086: hypothetical protein [K01476; EC 3.5.3.1]
* MONBRDRAFT_32398: hypothetical protein [K01581; EC 4.1.1.17]
* MONBRDRAFT_28648: hypothetical protein [K01581; EC 4.1.1.17]
* MONBRDRAFT_34403: hypothetical protein [K08765; EC 2.3.1.21]
* MONBRDRAFT_7678: hypothetical protein [K00411; EC 7.1.1.8]
* MONBRDRAFT_34184: hypothetical protein [K01052; EC 3.1.1.13]
